Pseudogracilibacillus_sp__MAG_01__testmultiplegenomes_RAST_fbamodel_SEED_model (TheMEMOLab/SalmonMicrobialGenomeAtlas_SMGA): Glycerolipid metabolism
Organism: Pseudogracilibacillus sp.
3 reactions and 5 genes.
The model file names no subsystems; reactions are grouped by the subsystem or pathway that their identifiers have in BiGG, VMH, KEGG or MetaCyc, so a group may be only a fragment of its pathway.

- ATP + Glycerol → ADP + H+ + Glycerol-3-phosphate in the cytosol_0. ATP:glycerol 3-phosphotransferase (EC 2.7.1.30), encoded by Pseudogracilibacillus_sp._MAG_01__testmultiplegenomes.RAST.CDS.1093.
- NAD + Glycerol ⇌ NADH + H+ + D-Glyceraldehyde in the cytosol_0. Glycerol:NAD+ oxidoreductase (EC 1.1.1.-, 1.1.1.1, 1.1.1.21), encoded by Pseudogracilibacillus_sp._MAG_01__testmultiplegenomes.RAST.CDS.90.
- H2O + NAD + D-Glyceraldehyde → NADH + 2 H+ + Glycerate in the cytosol_0. D-Glyceraldehyde:NAD+ oxidoreductase (EC 1.2.1.3), encoded by Pseudogracilibacillus_sp._MAG_01__testmultiplegenomes.RAST.CDS.1016 or Pseudogracilibacillus_sp._MAG_01__testmultiplegenomes.RAST.CDS.325 or Pseudogracilibacillus_sp._MAG_01__testmultiplegenomes.RAST.CDS.1515.